Thiamine metabolism in Bacteroides clarus ERR2230074
Subsystem of AGORA2 Bacteroides clarus ERR2230074, a genome-scale metabolic model of Bacteroides clarus ERR2230074, version 2.01. It holds 8 reactions and 8 genes.

1. 4-amino-5-hydroxymethyl-2-methylpyrimidine synthetase
   5-amino-1-(5-phospho-D-ribosyl)imidazole + H2O => 4-Amino-5-hydroxymethyl-2-methylpyrimidine + glycolaldehyde + 0.5 O2 + phosphate  (cytosol)
   Genes: ERR2230074.contigs.RAST.CDS.2535
   MetaNetX MNXR80464

2. hydroxymethylpyrimidine kinase (ATP), EC 2.7.1.49
   4-Amino-5-hydroxymethyl-2-methylpyrimidine + ATP => 4-Amino-2-methyl-5-phosphomethylpyrimidine + ADP + H+  (cytosol)
   Genes: ERR2230074.contigs.RAST.CDS.2531
   MetaNetX MNXR2985

3. phosphomethylpyrimidine kinase, EC 2.7.4.7
   4-Amino-2-methyl-5-phosphomethylpyrimidine + ATP => 2-Methyl-4-amino-5-hydroxymethylpyrimidine diphosphate + ADP  (cytosol)
   Genes: ERR2230074.contigs.RAST.CDS.2531
   MetaNetX MNXR69768

4. thiamine-phosphate diphosphorylase, EC 2.5.1.3
   2-Methyl-4-amino-5-hydroxymethylpyrimidine diphosphate + 4-Methyl-5-(2-phosphoethyl)-thiazole + H+ => Diphosphate + Thiamin monophosphate  (cytosol)
   Genes: ERR2230074.contigs.RAST.CDS.2537
   MetaNetX MNXR55960

5. thiamine-phosphate kinase, EC 2.7.4.16
   ATP + Thiamin monophosphate => ADP + Thiamine diphosphate  (cytosol)
   Genes: ERR2230074.contigs.RAST.CDS.1480

6. 4-amino-2-methyl-5-phosphomethylpyrimidine synthetase
   5-amino-1-(5-phospho-D-ribosyl)imidazole + H2O + NAD+ => 4-Amino-2-methyl-5-phosphomethylpyrimidine + 2 Formate + 3 H+ + NADH  (cytosol)
   MetaNetX MNXR68362

7. thiazole phosphate synthesis
   ATP + L-cysteine + 1-deoxy-D-xylulose 5-phosphate + L-tyrosine => 4-Hydroxy-benzyl alcohol + 4-Methyl-5-(2-phosphoethyl)-thiazole + L-alanine + AMP + CO2 + H2O + H+ + Diphosphate  (cytosol)
   Genes: unknown gene and ERR2230074.contigs.RAST.CDS.2536 and ERR2230074.contigs.RAST.CDS.2533 and unknown gene and ERR2230074.contigs.RAST.CDS.2538 and unknown gene
   MetaNetX MNXR69971

8. Thiamin Pyrophosphokinase (Ec 2.7.6.2)
   ATP + Thiamin => AMP + H+ + Thiamine diphosphate  (cytosol)
   Genes: ERR2230074.contigs.RAST.CDS.549
   KEGG R00619; MetaNetX MNXR104886

Genes: ERR2230074.contigs.RAST.CDS.2535, ERR2230074.contigs.RAST.CDS.2531, ERR2230074.contigs.RAST.CDS.2536, ERR2230074.contigs.RAST.CDS.2533, ERR2230074.contigs.RAST.CDS.2538, ERR2230074.contigs.RAST.CDS.549, ERR2230074.contigs.RAST.CDS.1480, ERR2230074.contigs.RAST.CDS.2537